# LOC104821995 targets

Organism: Tarenaya hassleriana
Source: PlantRegMap
Method: promoter scan with the factor's binding motif, no further support

Genes with the motif in their promoter (728):
LOC104798351, LOC104798406, LOC104798425, LOC104798469, LOC104798482, LOC104798526, LOC104798537, LOC104798545, LOC104798546, LOC104798617, LOC104798672, LOC104798674, LOC104798797, LOC104798846, LOC104798939, LOC104798979, LOC104799002, LOC104799021, LOC104799059, LOC104799082, LOC104799114, LOC104799194, LOC104799198, LOC104799218, LOC104799258,
LOC104799273, LOC104799440, LOC104799475, LOC104799476, LOC104799495, LOC104799518, LOC104799534, LOC104799660, LOC104799682, LOC104799754, LOC104799768, LOC104799786, LOC104799814, LOC104799847, LOC104799848, LOC104799850, LOC104799935, LOC104799960, LOC104799964, LOC104799972, LOC104800115, LOC104800217, LOC104800242, LOC104800249, LOC104800252,
LOC104800253, LOC104800294, LOC104800447, LOC104800448, LOC104800473, LOC104800519, LOC104800538, LOC104800589, LOC104800629, LOC104800697, LOC104800701, LOC104800735, LOC104800751, LOC104800842, LOC104800938, LOC104800952, LOC104800988, LOC104801019, LOC104801020, LOC104801030, LOC104801032, LOC104801058, LOC104801061, LOC104801068, LOC104801086,
LOC104801218, LOC104801229, LOC104801236, LOC104801238, LOC104801239, LOC104801289, LOC104801293, LOC104801306, LOC104801375, LOC104801397, LOC104801398, LOC104801443, LOC104801451, LOC104801530, LOC104801531, LOC104801552, LOC104801557, LOC104801570, LOC104801571, LOC104801718, LOC104801723, LOC104801761, LOC104801843, LOC104801866, LOC104801867,
LOC104801954, LOC104802095, LOC104802184, LOC104802200, LOC104802258, LOC104802262, LOC104802385, LOC104802470, LOC104802503, LOC104802504, LOC104802551, LOC104802580, LOC104802600, LOC104802717, LOC104802737, LOC104802830, LOC104802898, LOC104802940, LOC104802941, LOC104802970, LOC104802979, LOC104802981, LOC104802983, LOC104802993, LOC104803076,
LOC104803151, LOC104803221, LOC104803237, LOC104803248, LOC104803250, LOC104803251, LOC104803289, LOC104803324, LOC104803379, LOC104803432, LOC104803515, LOC104803572, LOC104803573, LOC104803581, LOC104803584, LOC104803596, LOC104803629, LOC104803634, LOC104803671, LOC104803758, LOC104803780, LOC104803801, LOC104803860, LOC104803862, LOC104803874,
LOC104803923, LOC104803955, LOC104803973, LOC104804022, LOC104804076, LOC104804085, LOC104804100, LOC104804152, LOC104804164, LOC104804175, LOC104804217, LOC104804260, LOC104804294, LOC104804311, LOC104804317, LOC104804356, LOC104804358, LOC104804475, LOC104804478, LOC104804500, LOC104804535, LOC104804550, LOC104804586, LOC104804782, LOC104804784,
LOC104804812, LOC104804825, LOC104804940, LOC104804990, LOC104804992, LOC104805047, LOC104805210, LOC104805232, LOC104805242, LOC104805466, LOC104805573, LOC104805584, LOC104805772, LOC104805794, LOC104805822, LOC104805853, LOC104805874, LOC104805890, LOC104805916, LOC104805936, LOC104805937, LOC104805940, LOC104805957, LOC104805971, LOC104805972,
LOC104806096, LOC104806177, LOC104806214, LOC104806286, LOC104806290, LOC104806305, LOC104806319, LOC104806393, LOC104806410, LOC104806439, LOC104806499, LOC104806502, LOC104806518, LOC104806542, LOC104806560, LOC104806578, LOC104806580, LOC104806600, LOC104806609, LOC104806672, LOC104806723, LOC104806777, LOC104806804, LOC104806827, LOC104806886,
LOC104806906, LOC104806929, LOC104806930, LOC104806953, LOC104806974, LOC104807012, LOC104807050, LOC104807140, LOC104807161, LOC104807192, LOC104807236, LOC104807248, LOC104807263, LOC104807331, LOC104807364, LOC104807367, LOC104807433, LOC104807435, LOC104807436, LOC104807443, LOC104807453, LOC104807481, LOC104807508, LOC104807545, LOC104807587,
LOC104807618, LOC104807697, LOC104807778, LOC104807802, LOC104807825, LOC104807937, LOC104807970, LOC104808024, LOC104808036, LOC104808043, LOC104808044, LOC104808056, LOC104808057, LOC104808067, LOC104808108, LOC104808125, LOC104808198, LOC104808329, LOC104808463, LOC104808612, LOC104808629, LOC104808653, LOC104808658, LOC104808697, LOC104808757,
LOC104808767, LOC104808808, LOC104808819, LOC104808863, LOC104808908, LOC104808910, LOC104808920, LOC104808922, LOC104808938, LOC104808988, LOC104809007, LOC104809011, LOC104809018, LOC104809113, LOC104809115, LOC104809117, LOC104809128, LOC104809211, LOC104809279, LOC104809302, LOC104809379, LOC104809495, LOC104809518, LOC104809537, LOC104809538,
LOC104809624, LOC104809782, LOC104809826, LOC104809926, LOC104809952, LOC104809956, LOC104809995, LOC104810032, LOC104810037, LOC104810101, LOC104810133, LOC104810187, LOC104810191, LOC104810380, LOC104810472, LOC104810572, LOC104810678, LOC104810685, LOC104810757, LOC104810869, LOC104810904, LOC104811025, LOC104811040, LOC104811063, LOC104811064,
LOC104811089, LOC104811132, LOC104811137, LOC104811139, LOC104811158, LOC104811159, LOC104811164, LOC104811231, LOC104811243, LOC104811252, LOC104811284, LOC104811306, LOC104811314, LOC104811321, LOC104811407, LOC104811438, LOC104811460, LOC104811468, LOC104811479, LOC104811483, LOC104811491, LOC104811503, LOC104811625, LOC104811725, LOC104811816,
LOC104811851, LOC104811870, LOC104811884, LOC104811885, LOC104811912, LOC104812040, LOC104812055, LOC104812084, LOC104812138, LOC104812150, LOC104812171, LOC104812200, LOC104812222, LOC104812293, LOC104812382, LOC104812428, LOC104812436, LOC104812465, LOC104812527, LOC104812546, LOC104812562, LOC104812563, LOC104812598, LOC104812648, LOC104812660,
LOC104812663, LOC104812667, LOC104812725, LOC104812741, LOC104812761, LOC104812801, LOC104812858, LOC104812958, LOC104813025, LOC104813109, LOC104813114, LOC104813173, LOC104813205, LOC104813223, LOC104813234, LOC104813318, LOC104813346, LOC104813372, LOC104813387, LOC104813394, LOC104813406, LOC104813452, LOC104813490, LOC104813493, LOC104813543,
LOC104813569, LOC104813587, LOC104813598, LOC104813633, LOC104813661, LOC104813730, LOC104813760, LOC104813764, LOC104813769, LOC104813817, LOC104813849, LOC104813923, LOC104813942, LOC104813944, LOC104813980, LOC104814014, LOC104814017, LOC104814210, LOC104814216, LOC104814251, LOC104814254, LOC104814328, LOC104814346, LOC104814350, LOC104814378,
LOC104814421, LOC104814422, LOC104814443, LOC104814504, LOC104814568, LOC104814653, LOC104814659, LOC104814806, LOC104814885, LOC104814971, LOC104814994, LOC104815095, LOC104815183, LOC104815280, LOC104815282, LOC104815302, LOC104815307, LOC104815320, LOC104815341, LOC104815367, LOC104815368, LOC104815380, LOC104815395, LOC104815480, LOC104815490,
LOC104815561, LOC104815608, LOC104815663, LOC104815664, LOC104815746, LOC104815796, LOC104815797, LOC104815940, LOC104816019, LOC104816020, LOC104816026, LOC104816039, LOC104816074, LOC104816117, LOC104816149, LOC104816167, LOC104816173, LOC104816220, LOC104816251, LOC104816265, LOC104816280, LOC104816282, LOC104816392, LOC104816406, LOC104816425,
LOC104816449, LOC104816507, LOC104816515, LOC104816518, LOC104816547, LOC104816584, LOC104816588, LOC104816813, LOC104816827, LOC104816828, LOC104816870, LOC104816885, LOC104816911, LOC104816962, LOC104816984, LOC104817042, LOC104817043, LOC104817201, LOC104817279, LOC104817452, LOC104817489, LOC104817494, LOC104817582, LOC104817593, LOC104817599,
LOC104817715, LOC104817769, LOC104817825, LOC104817827, LOC104817835, LOC104817880, LOC104817897, LOC104817916, LOC104817968, LOC104818049, LOC104818085, LOC104818188, LOC104818227, LOC104818235, LOC104818241, LOC104818243, LOC104818244, LOC104818289, LOC104818441, LOC104818475, LOC104818550, LOC104818591, LOC104818639, LOC104818660, LOC104818665,
LOC104818683, LOC104818767, LOC104818769, LOC104818770, LOC104818848, LOC104818888, LOC104818972, LOC104818973, LOC104819059, LOC104819132, LOC104819136, LOC104819138, LOC104819148, LOC104819162, LOC104819191, LOC104819240, LOC104819305, LOC104819314, LOC104819337, LOC104819355, LOC104819412, LOC104819437, LOC104819489, LOC104819492, LOC104819528,
LOC104819534, LOC104819653, LOC104819691, LOC104819711, LOC104819788, LOC104819802, LOC104819847, LOC104819876, LOC104819903, LOC104819921, LOC104820052, LOC104820059, LOC104820146, LOC104820262, LOC104820269, LOC104820272, LOC104820277, LOC104820305, LOC104820368, LOC104820384, LOC104820406, LOC104820414, LOC104820439, LOC104820516, LOC104820539,
LOC104820572, LOC104820600, LOC104820601, LOC104820769, LOC104820818, LOC104820842, LOC104820953, LOC104820990, LOC104821005, LOC104821022, LOC104821087, LOC104821214, LOC104821283, LOC104821307, LOC104821331, LOC104821382, LOC104821402, LOC104821403, LOC104821414, LOC104821420, LOC104821630, LOC104821774, LOC104821790, LOC104821844, LOC104821941,
LOC104821975, LOC104821977, LOC104822000, LOC104822244, LOC104822260, LOC104822314, LOC104822353, LOC104822491, LOC104822494, LOC104822500, LOC104822529, LOC104822532, LOC104822546, LOC104822560, LOC104822582, LOC104822632, LOC104822682, LOC104822713, LOC104822789, LOC104822803, LOC104822822, LOC104822824, LOC104822839, LOC104822949, LOC104823009,
LOC104823084, LOC104823091, LOC104823092, LOC104823093, LOC104823190, LOC104823215, LOC104823217, LOC104823253, LOC104823284, LOC104823426, LOC104823501, LOC104823699, LOC104823760, LOC104823773, LOC104823798, LOC104823868, LOC104823910, LOC104823945, LOC104823953, LOC104823960, LOC104823969, LOC104823983, LOC104824071, LOC104824109, LOC104824132,
LOC104824220, LOC104824223, LOC104824234, LOC104824238, LOC104824258, LOC104824291, LOC104824373, LOC104824412, LOC104824413, LOC104824597, LOC104824670, LOC104824676, LOC104824681, LOC104824719, LOC104824740, LOC104824833, LOC104824856, LOC104824902, LOC104824986, LOC104825019, LOC104825062, LOC104825119, LOC104825191, LOC104825224, LOC104825365,
LOC104825403, LOC104825524, LOC104825542, LOC104825619, LOC104825693, LOC104825734, LOC104825786, LOC104825846, LOC104825847, LOC104825848, LOC104825902, LOC104826094, LOC104826123, LOC104826130, LOC104826178, LOC104826273, LOC104826293, LOC104826294, LOC104826304, LOC104826310, LOC104826321, LOC104826374, LOC104826409, LOC104826435, LOC104826472,
LOC104826512, LOC104826557, LOC104826793, LOC104826889, LOC104827017, LOC104827043, LOC104827127, LOC104827221, LOC104827241, LOC104827272, LOC104827315, LOC104827373, LOC104827461, LOC104827519, LOC104827577, LOC104827676, LOC104827704, LOC104827740, TRNAC-GCA, TRNAG-GCC, TRNAK-CUU, TRNAP-CGG, TRNAP-UGG, TRNAS-AGA, TRNAS-GCU,
TRNAS-UGA, TRNAT-UGU, TRNAV-UAC

Product: floral homeotic protein APETALA 1-like
